Proline biosynthesis in Neokomagataea tanensis AH13 NBRC 106556

Genome GCF_006542335.1 (Alphaproteobacteria); 2 of 4 orthologous groups present.

- ProB, Glutamate 5-kinase (COG0263; EC 2.7.2.11): D5366_RS08565 (WP_141493117.1, 383 aa)
  L-glutamate + ATP = L-glutamyl 5-phosphate + ADP
- ProC, Pyrroline-5-carboxylate reductase (COG0345; EC 1.5.1.2): D5366_RS04720 (WP_141492494.1, 272 aa)
  (1) L-proline + NAD(+) = (S)-1-pyrroline-5-carboxylate + NADH + 2 H(+). (2) L-proline + NADP(+) = (S)-1-pyrroline-5-carboxylate + NADPH + 2 H(+)
Not found in this genome: ProA (COG0014), OCDMu (COG2423)
